Organism: Halotalea alkalilenta. Proteins placed by automatic annotation (unreviewed entries).

Sub-pathway: glutathione from L-cysteine and L-glutamate
Step 1 of 2: glutamate--cysteine ligase (EC 6.3.2.2). Genes: gshA (A5892_16680, A0A172YI39)
  L-cysteine + L-glutamate + ATP = gamma-L-glutamyl-L-cysteine + ADP + phosphate + H(+) [RHEA:13285]
Step 2 of 2: glutathione synthase (EC 6.3.2.3). Genes: gshB (A5892_03515, A0A172YCB5)
  gamma-L-glutamyl-L-cysteine + glycine + ATP = glutathione + ADP + phosphate + H(+) [RHEA:13557]

Pathway: glutathione biosynthesis (sulfur metabolism) in Halotalea alkalilenta.
